A KEGG organism pathway
Organism: Pandoraea pulmonicola (Prokaryotes > Bacteria > Betaproteobacteria > Pandoraea)
Derived from the reference map by orthology, which does not show that the pathway is active here.

[Reactions]
* 5-Oxopentanoate <=> Glutarate. 5-Oxopentanoate + NAD+ + H2O <=> Glutarate + NADH + H+ (R02401, EC 1.2.1.20). Catalysed by succinate-semialdehyde dehydrogenase / glutarate-semialdehyde dehydrogenase: gabD (RO07_01290), RO07_03925, gabD (RO07_14575).
* Glutarate => Glutaryl-CoA. Glutarate + Succinyl-CoA <=> Glutaryl-CoA + Succinate (R13035, EC 2.8.3.-). Catalysed by glutaryl-CoA transferase: RO07_24675.
* Glutaryl-CoA => Crotonoyl-CoA. Glutaryl-CoA + Electron-transferring flavoprotein <=> Crotonoyl-CoA + Reduced electron-transferring flavoprotein + CO2 (R02488, EC 1.3.8.6). Catalysed by glutaryl-CoA dehydrogenase: RO07_01650.
* Crotonoyl-CoA => (S)-3-Hydroxybutanoyl-CoA. (S)-3-Hydroxybutanoyl-CoA <=> Crotonoyl-CoA + H2O (R03026, EC 4.2.1.17). Catalysed by enoyl-CoA hydratase: RO07_05720.
* Acetoacetyl-CoA => Acetyl-CoA. 2 Acetyl-CoA <=> CoA + Acetoacetyl-CoA (R00238, EC 2.3.1.9). Catalysed by acetyl-CoA C-acetyltransferase: RO07_02520, RO07_10510, RO07_22425, RO07_22905, RO07_22930.
* D-Lysine <=> 6-Amino-2-oxohexanoate (R13034). Catalysed by D-lysine oxidase: RO07_08815.
* Delta1-Piperideine-2-carboxylate => L-Pipecolate. L-Pipecolate + NADP+ <=> Delta1-Piperideine-2-carboxylate + NADPH + H+ (R02203, EC 1.5.1.1). Catalysed by 1-piperideine-2-carboxylate/1-pyrroline-2-carboxylate reductase [NAD(P)H]: RO07_08380.
* L-2-Aminoadipate 6-semialdehyde <=> L-2-Aminoadipate (R13037). Catalysed by L-aminoadipate-semialdehyde dehydrogenase: RO07_11550.
* [Dihydrolipoyllysine-residue succinyltransferase] S-glutaryldihydrolipoyllysine => Glutaryl-CoA. Glutaryl-CoA + Enzyme N6-(dihydrolipoyl)lysine <=> CoA + [Dihydrolipoyllysine-residue succinyltransferase] S-glutaryldihydrolipoyllysine (R02571, EC 2.3.1.61). Catalysed by 2-oxoglutarate dehydrogenase E2 component (dihydrolipoamide succinyltransferase): RO07_23110.
* Enzyme N6-(dihydrolipoyl)lysine => Enzyme N6-(lipoyl)lysine. Enzyme N6-(dihydrolipoyl)lysine + NAD+ <=> Enzyme N6-(lipoyl)lysine + NADH + H+ (R07618, EC 1.8.1.4). Catalysed by dihydrolipoyl dehydrogenase: RO07_18760, RO07_23105.
* (S)-5-Amino-3-oxohexanoic acid => Acetoacetate + L-3-Aminobutyryl-CoA. (S)-5-Amino-3-oxohexanoic acid + Acetyl-CoA <=> L-3-Aminobutyryl-CoA + Acetoacetate (R10564, EC 2.3.1.247). Catalysed by 3-keto-5-aminohexanoate cleavage enzyme: RO07_21755.
* D-Lysine <=> 6-Amino-2-oxohexanoate. D-Lysine + 2-Oxo acid <=> 6-Amino-2-oxohexanoate + D-Amino acid (R02851, EC 2.6.1.21). Catalysed by D-alanine transaminase: RO07_10760.
* Delta1-Piperideine-2-carboxylate => L-Pipecolate. L-Pipecolate + NAD+ <=> Delta1-Piperideine-2-carboxylate + NADH + H+ (R02201, EC 1.5.1.1). Catalysed by 1-piperideine-2-carboxylate/1-pyrroline-2-carboxylate reductase [NAD(P)H]: RO07_08380.
* L-Hydroxylysine => 5-Phosphooxy-L-lysine. GTP + L-Hydroxylysine <=> GDP + 5-Phosphooxy-L-lysine (R03378, EC 2.7.1.81). Catalysed by hydroxylysine kinase: RO07_00250.
* 4-Trimethylammoniobutanal => 4-Trimethylammoniobutanoate. 4-Trimethylammoniobutanal + NAD+ + H2O <=> 4-Trimethylammoniobutanoate + NADH + H+ (R03283, EC 1.2.1.3). Catalysed by aldehyde dehydrogenase (NAD+): RO07_00865, RO07_15425, RO07_20170.

[Compounds on the reference map, across all species]
Acetyl-CoA; 2-Oxoglutarate; Glycine; Succinate; L-Lysine; Thiamin diphosphate; Butanoyl-CoA; Acetoacetate; 2-Oxoadipate; Acetoacetyl-CoA; L-Pipecolate; 5-Aminopentanoate; N6-(L-1,3-Dicarboxypropyl)-L-lysine; (S)-2,3,4,5-Tetrahydropyridine-2-carboxylate; Carnitine; Glutarate; Glutaryl-CoA; D-Lysine; Crotonoyl-CoA; L-2-Aminoadipate; 5-Aminopentanamide; (R)-2-Hydroxyglutarate; (3S)-3,6-Diaminohexanoate; (S)-3-Hydroxybutanoyl-CoA; 4-Trimethylammoniobutanal; 4-Trimethylammoniobutanoate; (3S,5S)-3,5-Diaminohexanoate; Procollagen 5-hydroxy-L-lysine; (3S)-3-Hydroxy-N6,N6,N6-trimethyl-L-lysine; Cadaverine; Protein lysine; N6-Acetyl-L-lysine; 5-Acetamidopentanoate; (S)-2-Hydroxyglutarate; 6-Amino-2-oxohexanoate; 5-Oxopentanoate; 5-Phosphooxy-L-lysine; (S)-5-Amino-3-oxohexanoic acid; N6,N6,N6-Trimethyl-L-lysine; D-Lysopine; L-2-Aminoadipate 6-semialdehyde; Delta1-Piperideine-2-carboxylate; 5-(D-Galactosyloxy)-L-lysine-procollagen; (2R,5S)-2,5-Diaminohexanoate; L-3-Aminobutyryl-CoA; Protein N6-methyl-L-lysine; Protein N6,N6-dimethyl-L-lysine; Protein N6,N6,N6-trimethyl-L-lysine; 6-Acetamido-2-oxohexanoate; 2-Amino-5-oxohexanoate; [Dihydrolipoyllysine-residue succinyltransferase] S-glutaryldihydrolipoyllysine; 5-Aminopentanal; Enzyme N6-(lipoyl)lysine; Enzyme N6-(dihydrolipoyl)lysine; L-Hydroxylysine; 4-Carboxy-1-hydroxybutyryl-ThPP

Name of this pathway: Lysine degradation - Pandoraea pulmonicola
KEGG pathway ppul00310
Class: Metabolism > Amino acid metabolism

[Related pathways]
* Citrate cycle (TCA cycle); Lysine biosynthesis; Penicillin and cephalosporin biosynthesis; Biotin metabolism
